One subsystem of EMBL GEMs Afipia clevelandensis ATCC 49720, a genome-scale metabolic model of Afipia clevelandensis ATCC 49720: 6 reactions and 5 genes.
The model file names no subsystems; reactions are grouped by the subsystem or pathway that their identifiers have in BiGG, VMH, KEGG or MetaCyc, so a group may be only a fragment of its pathway.

1. 4 Hydroxyphenylpyruvateoxygen oxidoreductase, EC 1.13.11.27
   3-(4-Hydroxyphenyl)pyruvate + O2 -> CO2 + Homogentisate  (cytosol)
   Genes: WP_002710982.1

2. Homogentisateoxygen 1 2 oxidoreductase  decyclizing, EC 1.13.11.5
   O2 + Homogentisate -> H+ + 4 Maleylacetoacetate  (cytosol)
   Genes: WP_002710978.1

3. Maleylacetoacetate isomerase, EC 5.2.1.2
   4 Maleylacetoacetate -> 4 Fumarylacetoacetate  (cytosol)
   Genes: WP_002710979.1

4. Fumarylacetoacetase, EC 3.7.1.2
   H2O + 4 Fumarylacetoacetate -> Acetoacetate + Fumarate + H+  (cytosol)
   Genes: WP_002714926.1

5. 2-hydroxyhepta-2,4-diene-1,7-dioate isomerase
   2-Hydroxyhepta-2-4-dienedioate <-> 2-Oxohept-3-ene-1,7-dioate  (cytosol)
   Genes: WP_002714585.1

6. 2-oxo-hept-3-ene-1,7-dioate hydratase, EC 4.2.1.-
   H2O + 2-Oxohept-3-ene-1,7-dioate -> 2,4-Dihydroxyhept-2-enedioate  (cytosol)

Genes: WP_002710982.1, WP_002714926.1, WP_002710978.1, WP_002714585.1, WP_002710979.1

Subsystem: Tyrosine metabolism